Pathway: Carbapenem biosynthesis - Thiomonas intermedia
KEGG pathway tin00332
Organism: Thiomonas intermedia (Prokaryotes > Bacteria > Betaproteobacteria > Thiomonas)
Derived from the reference map by orthology, which does not show that the pathway is active here.
Class: Metabolism > Biosynthesis of other secondary metabolites

[Reactions]
L-Glutamate => L-Glutamyl 5-phosphate. ATP + L-Glutamate <=> ADP + L-Glutamyl 5-phosphate (R00239, EC 2.7.2.11). Catalysed by glutamate 5-kinase: Tint_0514.
L-Glutamyl 5-phosphate => L-Glutamate 5-semialdehyde. L-Glutamate 5-semialdehyde + Orthophosphate + NADP+ <=> L-Glutamyl 5-phosphate + NADPH + H+ (R03313, EC 1.2.1.41). Catalysed by glutamate-5-semialdehyde dehydrogenase: Tint_2895.
